Pathway: Autophagy - other - Colletes gigas
KEGG pathway cgig04136
Organism: Colletes gigas (Eukaryotes > Animals > Insects > Hymenoptera)
The steps and any description are KEGG's general ones. This genome's genes are matched to them by orthology.
Class: Cellular Processes > Transport and catabolism

Interactions and regulation (reference wiring, genes placed by orthology)
Key: -> activation, -| inhibition, => induced expression, =| repressed expression, --- binding, -+- dissociation, ..> indirect effect, -/- lost interaction, ... state change.
raptor --- Tor
Tor --- Lst8
the complex of raptor + Tor + Lst8 -| the complex of Atg1 + Atg13 + Atg101 (phosphorylation)
the complex of raptor + Tor + Lst8 -> Tap42
Tap42 -> mts
mts -| the complex of Atg1 + Atg13 + Atg101 (dephosphorylation)
Atg1 -> Atg13
Atg13 --- Atg101
Pi3K59F -> 1-Phosphatidyl-D-myo-inositol (phosphorylation)
Atg10 -> Atg12
Atg5 --- Atg12
Atg16 --- the complex of Atg12 + Atg5
the complex of Atg16 + Atg12 + Atg5 -> Atg8a (indirect effect)
the complex of Atg16 + Atg12 + Atg5 -> Atg3
Atg3 -> Atg8a
Atg4a/Atg4b -> Atg8a
Atg4a/Atg4b -| the complex of Atg8a + Phosphatidylethanolamine
Atg7 -> Atg12; Atg8a

Genes
Pi3K59F (122403474): phosphatidylinositol 3-kinase catalytic subunit type 3 isoform X1 [K00914; EC 2.7.1.137]
mts (122404440): serine/threonine-protein phosphatase 2A catalytic subunit alpha isoform [K04382; EC 3.1.3.16]
Tor (122397130): serine/threonine-protein kinase mTOR [K07203; EC 2.7.11.1]
raptor (122404916): regulatory associated protein of mTOR [K07204]
Lst8 (122398975): target of rapamycin complex subunit LST8 [K08266]
Atg1 (122398539): serine/threonine-protein kinase unc-51 isoform X1 [K08269; EC 2.7.11.1]
Atg13 (122400099): autophagy-related protein 13 [K08331]
Vps15 (122399907): phosphoinositide 3-kinase regulatory subunit 4 [K08333; EC 2.7.11.1]
Atg6 (122399268): beclin [K08334]
Atg12 (122400724): autophagy protein 12-like [K08336]
Atg7 (122401046): ubiquitin-like modifier-activating enzyme atg7 isoform X1 [K08337]
Atg5 (122398460): autophagy-related protein 5 [K08339]
Atg8a (122400268): gamma-aminobutyric acid receptor-associated protein [K08341]
Atg4a (122403251): cysteine protease ATG4B [K08342; EC 3.4.22.-]
Atg4b (122404807): cysteine protease ATG4D isoform X1 [K08342; EC 3.4.22.-]
Atg3 (122399578): ubiquitin-like-conjugating enzyme ATG3 isoform X1 [K08343]
Tap42 (122403643): immunoglobulin-binding protein 1 [K17606]
Atg10 (122397514): ubiquitin-like-conjugating enzyme ATG10 isoform X1 [K17888]
Atg16 (122396914): autophagy-related protein 16-1 [K17890]
Atg2 (122398885): autophagy-related protein 2 [K17906]
Atg9 (122403412): autophagy-related protein 9 [K17907]
Atg18a (122399875): autophagy-related protein 18 [K17908]
Atg101 (122404125): autophagy-related protein 101 [K19730]
